L-valine biosynthesis in Pseudomonas linyingensis

Class: Amino-acid biosynthesis. Proteins placed by automatic annotation (unreviewed entries).

Sub-pathway: L-valine from pyruvate
Step 1 of 4: acetolactate synthase (EC 2.2.1.6). Genes: SAMN05216201_1043 (A0A1H6VBC1), SAMN05216201_1044 (A0A1H6VG58)
  2 pyruvate + H(+) = (2S)-2-acetolactate + CO2 [RHEA:25249]
Step 2 of 4: ketol-acid reductoisomerase (NADP(+)) (EC 1.1.1.86); ketol-acid reductoisomerase [NAD(P)(+)] (EC 1.1.1.383). Genes: ilvC (SAMN05216201_1042, A0A1H6VBE9)
  (2R)-2,3-dihydroxy-3-methylbutanoate + NADP(+) = (2S)-2-acetolactate + NADPH + H(+) [RHEA:22068]
  (2R,3R)-2,3-dihydroxy-3-methylpentanoate + NADP(+) = (S)-2-ethyl-2-hydroxy-3-oxobutanoate + NADPH + H(+) [RHEA:13493]
Step 3 of 4: dihydroxy-acid dehydratase (EC 4.2.1.9). Genes: ilvD (SAMN05216201_104240, A0A1H6VTZ7)
  (2R,3R)-2,3-dihydroxy-3-methylpentanoate = (S)-3-methyl-2-oxopentanoate + H2O [RHEA:27694]
  (2R)-2,3-dihydroxy-3-methylbutanoate = 3-methyl-2-oxobutanoate + H2O [RHEA:24809]
Step 4 of 4: branched-chain-amino-acid transaminase (EC 2.6.1.42). Genes: ilvE (SAMN05216201_102314, A0A1H6TRG7)
  L-valine + 2-oxoglutarate = 3-methyl-2-oxobutanoate + L-glutamate [RHEA:24813]
  L-leucine + 2-oxoglutarate = 4-methyl-2-oxopentanoate + L-glutamate [RHEA:18321]
  L-isoleucine + 2-oxoglutarate = (S)-3-methyl-2-oxopentanoate + L-glutamate [RHEA:24801]
